1,6-anhydro-N-acetylmuramate degradation in Grimontia celer

Class: Amino-sugar metabolism. Proteins placed by automatic annotation (unreviewed entries).

Member: anhydro-N-acetylmuramic acid kinase (EC 2.7.1.170). Genes: anmK (GCE9029_03522, A0A128F810)
  1,6-anhydro-N-acetyl-beta-muramate + ATP + H2O = N-acetyl-D-muramate 6-phosphate + ADP + H(+) [RHEA:24952]
Member: N-acetylmuramic acid 6-phosphate etherase (EC 4.2.1.126). Genes: murQ (GCE9029_02099, A0A128F1D7)
  N-acetyl-D-muramate 6-phosphate + H2O = N-acetyl-D-glucosamine 6-phosphate + (R)-lactate [RHEA:26410]
